LPS O-antigen biosynthesis in Pseudomonas caspiana

Class: Bacterial outer membrane biogenesis. Proteins placed by automatic annotation (unreviewed entries).

Member: dTDP-4-dehydrorhamnose reductase (EC 1.1.1.133). Genes: AUC60_20135 (A0A1Y3P0I4), AUC60_12445 (A0A1Y3P9L4)
  dTDP-beta-L-rhamnose + NADP(+) = dTDP-4-dehydro-beta-L-rhamnose + NADPH + H(+) [RHEA:21796]
